Organism: Streptomyces olivochromogenes. Proteins placed by automatic annotation (unreviewed entries).

Member: dTDP-4-dehydrorhamnose 3,5-epimerase (EC 5.1.3.13). Genes: SO3561_05930 (A0A250VJY1)
  dTDP-4-dehydro-6-deoxy-alpha-D-glucose = dTDP-4-dehydro-beta-L-rhamnose [RHEA:16969]

Pathway: dTDP-L-rhamnose biosynthesis (carbohydrate biosynthesis) in Streptomyces olivochromogenes.
